Organism: Anaerococcus porci. Proteins placed by automatic annotation (unreviewed entries).

Sub-pathway: 4-methyl-5-(2-phosphoethyl)-thiazole from 5-(2-hydroxyethyl)-4-methylthiazole
Step 1 of 1: hydroxyethylthiazole kinase (EC 2.7.1.50). Genes: thiM (FYJ26_05585, A0A6N7VEN8)
  5-(2-hydroxyethyl)-4-methylthiazole + ATP = 4-methyl-5-(2-phosphooxyethyl)-thiazole + ADP + H(+) [RHEA:24212]

Sub-pathway: thiamine phosphate from 4-amino-2-methyl-5-diphosphomethylpyrimidine and 4-methyl-5-(2-phosphoethyl)-thiazole
Step 1 of 1: thiamine phosphate synthase (EC 2.5.1.3). Genes: thiE (FYJ26_05590, A0A6N7VG85)
  2-[(2R,5Z)-2-carboxy-4-methylthiazol-5(2H)-ylidene]ethyl phosphate + 4-amino-2-methyl-5-(diphosphooxymethyl)pyrimidine + 2 H(+) = thiamine phosphate + CO2 + diphosphate [RHEA:47844]
  2-(2-carboxy-4-methylthiazol-5-yl)ethyl phosphate + 4-amino-2-methyl-5-(diphosphooxymethyl)pyrimidine + 2 H(+) = thiamine phosphate + CO2 + diphosphate [RHEA:47848]
  4-methyl-5-(2-phosphooxyethyl)-thiazole + 4-amino-2-methyl-5-(diphosphooxymethyl)pyrimidine + H(+) = thiamine phosphate + diphosphate [RHEA:22328]

Not placed at a step:
Member: tRNA uracil 4-sulfurtransferase (EC 2.8.1.4). Genes: thiI (FYJ26_00315, A0A6N7VPT5)
  [ThiI sulfur-carrier protein]-S-sulfanyl-L-cysteine + a uridine in tRNA + 2 reduced [2Fe-2S]-[ferredoxin] + ATP + H(+) = [ThiI sulfur-carrier protein]-L-cysteine + a 4-thiouridine in tRNA + 2 oxidized [2Fe-2S]-[ferredoxin] + AMP + diphosphate [RHEA:24176]
  [ThiS sulfur-carrier protein]-C-terminal Gly-Gly-AMP + S-sulfanyl-L-cysteinyl-[cysteine desulfurase] + AH2 = [ThiS sulfur-carrier protein]-C-terminal-Gly-aminoethanethioate + L-cysteinyl-[cysteine desulfurase] + A + AMP + 2 H(+) [RHEA:43340]
Member: thiazole synthase (EC 2.8.1.10). Genes: FYJ26_05570 (A0A6N7VVM5)
  [ThiS sulfur-carrier protein]-C-terminal-Gly-aminoethanethioate + 2-iminoacetate + 1-deoxy-D-xylulose 5-phosphate = [ThiS sulfur-carrier protein]-C-terminal Gly-Gly + 2-[(2R,5Z)-2-carboxy-4-methylthiazol-5(2H)-ylidene]ethyl phosphate + 2 H2O + H(+) [RHEA:26297]

Pathway: thiamine diphosphate biosynthesis (cofactor biosynthesis) in Anaerococcus porci.
